Organism: Streptomyces spectabilis. Proteins placed by automatic annotation (unreviewed entries).

Sub-pathway: L-histidine from 5-phospho-alpha-D-ribose 1-diphosphate
Step 1 of 9: ATP phosphoribosyltransferase (EC 2.4.2.17). Genes: hisG (FHS40_004845, A0A5P2X6U8)
  1-(5-phospho-beta-D-ribosyl)-ATP + diphosphate = 5-phospho-alpha-D-ribose 1-diphosphate + ATP [RHEA:18473]
Step 2 of 9: phosphoribosyl-ATP diphosphatase (EC 3.6.1.31). Genes: hisE (FHS40_004846, A0A516R421)
  1-(5-phospho-beta-D-ribosyl)-ATP + H2O = 1-(5-phospho-beta-D-ribosyl)-5'-AMP + diphosphate + H(+) [RHEA:22828]
Step 3 of 9: phosphoribosyl-AMP cyclohydrolase (EC 3.5.4.19); phosphoribosyl-ATP diphosphatase (EC 3.6.1.31). Genes: hisI (FHS40_001815, A0A5P2XJF2)
  1-(5-phospho-beta-D-ribosyl)-5'-AMP + H2O = 1-(5-phospho-beta-D-ribosyl)-5-[(5-phospho-beta-D-ribosylamino)methylideneamino]imidazole-4-carboxamide [RHEA:20049]
  1-(5-phospho-beta-D-ribosyl)-ATP + H2O = 1-(5-phospho-beta-D-ribosyl)-5'-AMP + diphosphate + H(+) [RHEA:22828]
Step 4 of 9: 1-(5-phosphoribosyl)-5-[(5-phosphoribosylamino)methylideneamino]imidazole-4-carboxamide isomerase (EC 5.3.1.16); phosphoribosylanthranilate isomerase (EC 5.3.1.24). Genes: priA (FHS40_001819, A0A5P2X8B8)
  1-(5-phospho-beta-D-ribosyl)-5-[(5-phospho-beta-D-ribosylamino)methylideneamino]imidazole-4-carboxamide = 5-[(5-phospho-1-deoxy-D-ribulos-1-ylimino)methylamino]-1-(5-phospho-beta-D-ribosyl)imidazole-4-carboxamide [RHEA:15469]
  N-(5-phospho-beta-D-ribosyl)anthranilate = 1-(2-carboxyphenylamino)-1-deoxy-D-ribulose 5-phosphate [RHEA:21540]
Step 5 of 9: imidazole glycerol-phosphate synthase (EC 4.3.2.10). Genes: hisF (FHS40_001817, A0A5P2X2X9)
  5-[(5-phospho-1-deoxy-D-ribulos-1-ylimino)methylamino]-1-(5-phospho-beta-D-ribosyl)imidazole-4-carboxamide + L-glutamine = D-erythro-1-(imidazol-4-yl)glycerol 3-phosphate + 5-amino-1-(5-phospho-beta-D-ribosyl)imidazole-4-carboxamide + L-glutamate + H(+) [RHEA:24793]
Step 5 of 9: imidazole glycerol-phosphate synthase (EC 4.3.2.10); glutaminase (EC 3.5.1.2). Genes: hisH (FHS40_001820, A0A7W8AQN8)
  5-[(5-phospho-1-deoxy-D-ribulos-1-ylimino)methylamino]-1-(5-phospho-beta-D-ribosyl)imidazole-4-carboxamide + L-glutamine = D-erythro-1-(imidazol-4-yl)glycerol 3-phosphate + 5-amino-1-(5-phospho-beta-D-ribosyl)imidazole-4-carboxamide + L-glutamate + H(+) [RHEA:24793]
  L-glutamine + H2O = L-glutamate + NH4(+) [RHEA:15889]
Step 6 of 9: imidazoleglycerol-phosphate dehydratase (EC 4.2.1.19). Genes: hisB (FHS40_001822, A0A5P2X2Y1)
  D-erythro-1-(imidazol-4-yl)glycerol 3-phosphate = 3-(imidazol-4-yl)-2-oxopropyl phosphate + H2O [RHEA:11040]
Step 7 of 9: histidinol-phosphate transaminase (EC 2.6.1.9). Genes: hisC (FHS40_001823, A0A5P2X4L5)
  L-histidinol phosphate + 2-oxoglutarate = 3-(imidazol-4-yl)-2-oxopropyl phosphate + L-glutamate [RHEA:23744]
Step 8 of 9: histidinol-phosphatase (EC 3.1.3.15). Genes: FHS40_003744 (A0A5P2XHM4)
  L-histidinol phosphate + H2O = L-histidinol + phosphate [RHEA:14465]
Step 9 of 9: histidinol dehydrogenase (EC 1.1.1.23). Genes: hisD (FHS40_001824, A0A5P2X7W7)
  L-histidinol + 2 NAD(+) + H2O = L-histidine + 2 NADH + 3 H(+) [RHEA:20641]

Pathway: L-histidine biosynthesis (amino-acid biosynthesis) in Streptomyces spectabilis.
